Putative Transporters in Actinoplanes derwentensis DSM 43941
Subsystem of EMBL GEMs Actinoplanes derwentensis DSM 43941, a genome-scale metabolic model of Actinoplanes derwentensis DSM 43941. It holds 4 reactions.
The model file names no subsystems; reactions are grouped by the subsystem or pathway that their identifiers have in BiGG, VMH, KEGG or MetaCyc, so a group may be only a fragment of its pathway.

1. D-galactarte transport via proton symport, reversible
   D-Galactarate [extracellular space] + H+ [extracellular space] ⇌ D-Galactarate [cytosol] + H+ [cytosol]

2. D-glucarate transport via proton symport, reversible
   D-Glucarate [extracellular space] + H+ [extracellular space] ⇌ D-Glucarate [cytosol] + H+ [cytosol]

3. 3-hydroxycinnamic acid transport via proton symport, reversible
   3-hydroxycinnamic acid [extracellular space] + H+ [extracellular space] ⇌ 3-hydroxycinnamic acid [cytosol] + H+ [cytosol]

4. 3-(3-hydroxyphenyl)propionate transport via proton symport, reversible
   3-(3-hydroxy-phenyl)propionate [extracellular space] + H+ [extracellular space] ⇌ 3-(3-hydroxy-phenyl)propionate [cytosol] + H+ [cytosol]